Pathway: Pantothenate and CoA biosynthesis - Flavobacterium oryzicola
KEGG pathway foy00770
Organism: Flavobacterium oryzicola (Prokaryotes > Bacteria > Bacteroidota > Flavobacterium)
Genes are placed on KEGG's reference pathway by orthology. The organism may not use every step.
Only part of this genome's gene assignments is listed here.
Class: Metabolism > Metabolism of cofactors and vitamins

Reactions:
- Pantetheine 4'-phosphate <=> Dephospho-CoA. ATP + Pantetheine 4'-phosphate <=> Diphosphate + Dephospho-CoA (R03035, EC 2.7.7.3). Catalysed by pantetheine-phosphate adenylyltransferase: coaD (PQ463_02855).
